# Methane metabolism - Corynebacterium mustelae
KEGG pathway cmv00680
Organism: Corynebacterium mustelae (Prokaryotes > Bacteria > Actinomycetota > Corynebacterium)
Genes are placed on KEGG's reference pathway by orthology. The organism may not use every step.
Class: Metabolism > Energy metabolism

Serine biosynthesis, glycerate-3P => serine (module M00020, complete in this genome)
1) 3-Phospho-D-glycerate => 3-Phosphonooxypyruvate. 3-Phospho-D-glycerate + NAD+ <=> 3-Phosphonooxypyruvate + NADH + H+ (R01513, EC 1.1.1.95). Catalysed by D-3-phosphoglycerate dehydrogenase / 2-oxoglutarate reductase: serA (CMUST_07020).
2) 3-Phosphonooxypyruvate => O-Phospho-L-serine. O-Phospho-L-serine + 2-Oxoglutarate <=> 3-Phosphonooxypyruvate + L-Glutamate (R04173, EC 2.6.1.52). Catalysed by phosphoserine aminotransferase: serC (CMUST_04715).
3) O-Phospho-L-serine => L-Serine. O-Phospho-L-serine + H2O <=> L-Serine + Orthophosphate (R00582, EC 3.1.3.3). Catalysed by phosphoserine phosphatase: serB (CMUST_12560).

Formaldehyde assimilation, ribulose monophosphate pathway (module M00345, partly present)
1) D-Ribulose 5-phosphate + Formaldehyde => D-arabino-Hex-3-ulose 6-phosphate. Reaction R05338. No gene is listed for this step.
2) D-arabino-Hex-3-ulose 6-phosphate => D-Fructose 6-phosphate. Reaction R05339. No gene is listed for this step.
3) D-Fructose 6-phosphate => D-Fructose 1,6-bisphosphate. ATP + D-Fructose 6-phosphate <=> ADP + D-Fructose 1,6-bisphosphate (R00756, EC 2.7.1.11). Catalysed by ATP-dependent phosphofructokinase / diphosphate-dependent phosphofructokinase: pfkA (CMUST_06930).
4) D-Fructose 1,6-bisphosphate <=> D-Glyceraldehyde 3-phosphate. D-Fructose 1,6-bisphosphate <=> Glycerone phosphate + D-Glyceraldehyde 3-phosphate (R01068, EC 4.1.2.13). Catalysed by fructose-bisphosphate aldolase, class II: fba (CMUST_13625).

Further reactions
Glycine => L-Serine. 5,10-Methylenetetrahydrofolate + Glycine + H2O <=> Tetrahydrofolate + L-Serine (R00945, EC 2.1.2.1). Catalysed by glycine hydroxymethyltransferase: glyA (CMUST_05560).
2-Phospho-D-glycerate <=> Phosphoenolpyruvate. 2-Phospho-D-glycerate <=> Phosphoenolpyruvate + H2O (R00658, EC 4.2.1.11). Catalysed by enolase 1/2/3: eno (CMUST_05465).
Phosphoenolpyruvate => Oxaloacetate. Orthophosphate + Oxaloacetate <=> H2O + Phosphoenolpyruvate + CO2 (R00345, EC 4.1.1.31). Catalysed by phosphoenolpyruvate carboxylase: ppc (CMUST_08420).
Oxaloacetate => (S)-Malate. (S)-Malate + NAD+ <=> Oxaloacetate + NADH + H+ (R00342, EC 1.1.1.37). Catalysed by malate dehydrogenase: mdh (CMUST_12145).
Acetate <=> Acetyl phosphate. ATP + Acetate <=> ADP + Acetyl phosphate (R00315, EC 2.7.2.1). Catalysed by acetate kinase: ackA (CMUST_13570).
Acetyl phosphate <=> Acetyl-CoA. Acetyl-CoA + Orthophosphate <=> CoA + Acetyl phosphate (R00230, EC 2.3.1.8). Catalysed by phosphate acetyltransferase: pta (CMUST_13575).
Acetate <=> Acetyl-CoA. ATP + Acetate + CoA <=> AMP + Diphosphate + Acetyl-CoA (R00235, EC 6.2.1.1). Catalysed by acetyl-CoA synthetase: CMUST_05265.
(2R)-3-Sulfolactate => 3-Sulfopyruvate. (2R)-3-Sulfolactate + NAD+ <=> 3-Sulfopyruvate + NADH + H+ (R07136, EC 1.1.1.37). Catalysed by malate dehydrogenase: mdh.
D-Fructose 1,6-bisphosphate => D-Fructose 6-phosphate. D-Fructose 1,6-bisphosphate + H2O <=> D-Fructose 6-phosphate + Orthophosphate (R00762, EC 3.1.3.11). Catalysed by fructose-1,6-bisphosphatase II: glpX (CMUST_05625).
L-Serine => 5,10-Methylenetetrahydromethanopterin. L-Serine + 5,6,7,8-Tetrahydromethanopterin <=> 5,10-Methylenetetrahydromethanopterin + Glycine + H2O (R09099, EC 2.1.2.1). Catalysed by glycine hydroxymethyltransferase: glyA.
2-Phospho-D-glycerate <=> 3-Phospho-D-glycerate (R01518, EC 5.4.2.11). Catalysed by 2,3-bisphosphoglycerate-dependent phosphoglycerate mutase: gpmA (CMUST_01620).

Modules complete in this genome
Serine biosynthesis, glycerate-3P => serine (M00020)
